Organism: Tarenaya hassleriana
Source: MapMan bin assignment (PLAZA 5.0)

Genes assigned to this bin (4):
THA.LOC104809728, THA.LOC104811455, THA.LOC104811456, THA.LOC104813760

MapMan bin: Phytohormone action > jasmonic acid > biosynthesis > OPC-8:CoA synthetase (ACS)
Identifier: 11.7.1.7
Parent bin: Phytohormone action > jasmonic acid > biosynthesis
